NAD(+) biosynthesis in Methanopyrus kandleri AV19

Class: Cofactor biosynthesis. Proteins placed by automatic annotation (unreviewed entries).

Sub-pathway: nicotinate D-ribonucleotide from nicotinate
Step 1 of 1: nicotinate phosphoribosyltransferase (EC 6.3.4.21). Genes: pncB (MK1400, Q8TVI9)
  5-phospho-alpha-D-ribose 1-diphosphate + nicotinate + ATP + H2O = nicotinate beta-D-ribonucleotide + ADP + phosphate + diphosphate [RHEA:36163]

Sub-pathway: nicotinate D-ribonucleotide from quinolinate
Step 1 of 1: nicotinate-nucleotide diphosphorylase (carboxylating) (EC 2.4.2.19). Genes: nadC (MK0446, Q8TY60)
  nicotinate beta-D-ribonucleotide + CO2 + diphosphate = quinolinate + 5-phospho-alpha-D-ribose 1-diphosphate + 2 H(+) [RHEA:12733]
